Organism: Marinobacter psychrophilus. Proteins placed by automatic annotation (unreviewed entries).

Member: ethanolamine ammonia-lyase (EC 4.3.1.7). Genes: eutB (ABA45_01605, A0A0H4I101), eutC (ABA45_01610, A0A0H4IH04)
  ethanolamine = acetaldehyde + NH4(+) [RHEA:15313]

Pathway: ethanolamine degradation (amine and polyamine degradation) in Marinobacter psychrophilus.
